A KEGG organism pathway
Organism: Umezawaea sp. Da 62-37 (Prokaryotes > Bacteria > Actinomycetota > Umezawaea)
The steps and any description are KEGG's general ones. This genome's genes are matched to them by orthology.

Reactions:
- 4,5-Dihydroxyphthalate => 3,4-Dihydroxybenzoate. 4,5-Dihydroxyphthalate <=> 3,4-Dihydroxybenzoate + CO2 (R01635, EC 4.1.1.55). Catalysed by 4,5-dihydroxyphthalate decarboxylase: RM788_52270.
- 3,4-Dihydroxybenzoate => 3-Carboxy-cis,cis-muconate. 3,4-Dihydroxybenzoate + Oxygen <=> 3-Carboxy-cis,cis-muconate (R01631, EC 1.13.11.3). Catalysed by protocatechuate 3,4-dioxygenase, alpha subunit: pcaG (RM788_40345); protocatechuate 3,4-dioxygenase, beta subunit: pcaH (RM788_40340).
- 4-Hydroxyphthalate => 3-Hydroxybenzoate. 4-Hydroxyphthalate <=> 3-Hydroxybenzoate + CO2 (R05375, EC 4.1.1.55). Catalysed by 4,5-dihydroxyphthalate decarboxylase: RM788_52270.

This pathway is Polycyclic aromatic hydrocarbon degradation - Umezawaea sp. Da 62-37.
KEGG pathway ume00624
Class: Metabolism > Xenobiotics biodegradation and metabolism
